Beta-alanine biosynthesis in Takifugu flavidus

Class: Amino-acid biosynthesis. Proteins placed by automatic annotation (unreviewed entries).

Other members. Genes: D4764_15G0009490 (A0A5C6P2M3)
